A KEGG organism pathway
Organism: Monopterus albus (swamp eel) (Eukaryotes > Animals > Fishes > other Teleostei)
Projected from a reference pathway through KEGG orthologs, so not all of it need apply to this organism.

## Reaction sequence 1
(1) Acetyl-[acyl-carrier protein] + Malonyl-[acyl-carrier protein] => Acetoacetyl-[acp]. Acetyl-[acyl-carrier protein] + Malonyl-[acyl-carrier protein] <=> Acetoacetyl-[acp] + CO2 + Acyl-carrier protein (R04355, EC 2.3.1.179, 2.3.1.85). Catalysed by fatty acid synthase, animal type: fasn (109965115); 3-oxoacyl-[acyl-carrier-protein] synthase II: oxsm (109972159).
(2) Acetoacetyl-[acp] <=> (3R)-3-Hydroxybutanoyl-[acyl-carrier protein]. (3R)-3-Hydroxybutanoyl-[acyl-carrier protein] + NADP+ <=> Acetoacetyl-[acp] + NADPH + H+ (R04533, EC 2.3.1.85, 1.1.1.-). Catalysed by fatty acid synthase, animal type: fasn; carbonyl reductase 4 / 3-oxoacyl-[acyl-carrier protein] reductase beta subunit: cbr4 (109962115).
(3) (3R)-3-Hydroxybutanoyl-[acyl-carrier protein] <=> But-2-enoyl-[acyl-carrier protein]. (3R)-3-Hydroxybutanoyl-[acyl-carrier protein] <=> But-2-enoyl-[acyl-carrier protein] + H2O (R04428, EC 2.3.1.85, 4.2.1.-). Catalysed by fatty acid synthase, animal type: fasn; 3-hydroxyacyl-thioester dehydratase, animal type: 109966375.
(4) But-2-enoyl-[acyl-carrier protein] <=> Butyryl-[acp]. Butyryl-[acp] + NADP+ <=> But-2-enoyl-[acyl-carrier protein] + NADPH + H+ (R04430, EC 2.3.1.85, 1.3.1.-). Catalysed by fatty acid synthase, animal type: fasn; mitochondrial enoyl-[acyl-carrier protein] reductase / trans-2-enoyl-CoA reductase: mecr (109954672).
(5) Butyryl-[acp] + Malonyl-[acyl-carrier protein] => 3-Oxohexanoyl-[acp]. Butyryl-[acp] + Malonyl-[acyl-carrier protein] <=> 3-Oxohexanoyl-[acp] + CO2 + Acyl-carrier protein (R04952, EC 2.3.1.179, 2.3.1.85). Catalysed by fatty acid synthase, animal type: fasn; 3-oxoacyl-[acyl-carrier-protein] synthase II: oxsm.
(6) 3-Oxohexanoyl-[acp] <=> (3R)-3-Hydroxyhexanoyl-[acyl-carrier protein]. (3R)-3-Hydroxyhexanoyl-[acyl-carrier protein] + NADP+ <=> 3-Oxohexanoyl-[acp] + NADPH + H+ (R04953, EC 2.3.1.85, 1.1.1.-). Catalysed by fatty acid synthase, animal type: fasn; carbonyl reductase 4 / 3-oxoacyl-[acyl-carrier protein] reductase beta subunit: cbr4.
(7) (3R)-3-Hydroxyhexanoyl-[acyl-carrier protein] <=> trans-Hex-2-enoyl-[acp]. (3R)-3-Hydroxyhexanoyl-[acyl-carrier protein] <=> trans-Hex-2-enoyl-[acp] + H2O (R04954, EC 2.3.1.85, 4.2.1.-). Catalysed by fatty acid synthase, animal type: fasn; 3-hydroxyacyl-thioester dehydratase, animal type: 109966375.
(8) trans-Hex-2-enoyl-[acp] <=> Hexanoyl-[acp]. Hexanoyl-[acp] + NADP+ <=> trans-Hex-2-enoyl-[acp] + NADPH + H+ (R04956, EC 2.3.1.85, 1.3.1.-). Catalysed by fatty acid synthase, animal type: fasn; mitochondrial enoyl-[acyl-carrier protein] reductase / trans-2-enoyl-CoA reductase: mecr.
(9) Hexanoyl-[acp] + Malonyl-[acyl-carrier protein] => 3-Oxooctanoyl-[acp]. Hexanoyl-[acp] + Malonyl-[acyl-carrier protein] <=> 3-Oxooctanoyl-[acp] + CO2 + Acyl-carrier protein (R04957, EC 2.3.1.179, 2.3.1.85). Catalysed by fatty acid synthase, animal type: fasn; 3-oxoacyl-[acyl-carrier-protein] synthase II: oxsm.
(10) 3-Oxooctanoyl-[acp] <=> (3R)-3-Hydroxyoctanoyl-[acyl-carrier protein]. (3R)-3-Hydroxyoctanoyl-[acyl-carrier protein] + NADP+ <=> 3-Oxooctanoyl-[acp] + NADPH + H+ (R04536, EC 2.3.1.85, 1.1.1.-). Catalysed by fatty acid synthase, animal type: fasn; carbonyl reductase 4 / 3-oxoacyl-[acyl-carrier protein] reductase beta subunit: cbr4.
(11) (3R)-3-Hydroxyoctanoyl-[acyl-carrier protein] <=> trans-Oct-2-enoyl-[acp]. (3R)-3-Hydroxyoctanoyl-[acyl-carrier protein] <=> trans-Oct-2-enoyl-[acp] + H2O (R04537, EC 2.3.1.85, 4.2.1.-). Catalysed by fatty acid synthase, animal type: fasn; 3-hydroxyacyl-thioester dehydratase, animal type: 109966375.
(12) trans-Oct-2-enoyl-[acp] <=> Octanoyl-[acp]. Octanoyl-[acp] + NADP+ <=> trans-Oct-2-enoyl-[acp] + NADPH + H+ (R04959, EC 2.3.1.85, 1.3.1.-). Catalysed by fatty acid synthase, animal type: fasn; mitochondrial enoyl-[acyl-carrier protein] reductase / trans-2-enoyl-CoA reductase: mecr.
(13) Octanoyl-[acp] + Malonyl-[acyl-carrier protein] => 3-Oxodecanoyl-[acp]. Octanoyl-[acp] + Malonyl-[acyl-carrier protein] <=> 3-Oxodecanoyl-[acp] + CO2 + Acyl-carrier protein (R04960, EC 2.3.1.179, 2.3.1.85). Catalysed by fatty acid synthase, animal type: fasn; 3-oxoacyl-[acyl-carrier-protein] synthase II: oxsm.
(14) 3-Oxodecanoyl-[acp] <=> (3R)-3-Hydroxydecanoyl-[acyl-carrier protein]. (3R)-3-Hydroxydecanoyl-[acyl-carrier protein] + NADP+ <=> 3-Oxodecanoyl-[acp] + NADPH (R04534, EC 2.3.1.85, 1.1.1.-). Catalysed by fatty acid synthase, animal type: fasn; carbonyl reductase 4 / 3-oxoacyl-[acyl-carrier protein] reductase beta subunit: cbr4.
(15) (3R)-3-Hydroxydecanoyl-[acyl-carrier protein] <=> trans-Dec-2-enoyl-[acp]. (3R)-3-Hydroxydecanoyl-[acyl-carrier protein] <=> trans-Dec-2-enoyl-[acp] + H2O (R04535, EC 2.3.1.85, 4.2.1.-). Catalysed by fatty acid synthase, animal type: fasn; 3-hydroxyacyl-thioester dehydratase, animal type: 109966375.
(16) trans-Dec-2-enoyl-[acp] <=> Decanoyl-[acp]. Decanoyl-[acp] + NADP+ <=> trans-Dec-2-enoyl-[acp] + NADPH + H+ (R04962, EC 2.3.1.85, 1.3.1.-). Catalysed by fatty acid synthase, animal type: fasn; mitochondrial enoyl-[acyl-carrier protein] reductase / trans-2-enoyl-CoA reductase: mecr.
(17) Decanoyl-[acp] + Malonyl-[acyl-carrier protein] => 3-Oxododecanoyl-[acp]. Decanoyl-[acp] + Malonyl-[acyl-carrier protein] <=> 3-Oxododecanoyl-[acp] + CO2 + Acyl-carrier protein (R04963, EC 2.3.1.179, 2.3.1.85). Catalysed by fatty acid synthase, animal type: fasn; 3-oxoacyl-[acyl-carrier-protein] synthase II: oxsm.
(18) 3-Oxododecanoyl-[acp] <=> (3R)-3-Hydroxydodecanoyl-[acyl-carrier protein]. (3R)-3-Hydroxydodecanoyl-[acyl-carrier protein] + NADP+ <=> 3-Oxododecanoyl-[acp] + NADPH + H+ (R04964, EC 2.3.1.85, 1.1.1.-). Catalysed by fatty acid synthase, animal type: fasn; carbonyl reductase 4 / 3-oxoacyl-[acyl-carrier protein] reductase beta subunit: cbr4.
(19) (3R)-3-Hydroxydodecanoyl-[acyl-carrier protein] <=> trans-Dodec-2-enoyl-[acp]. (3R)-3-Hydroxydodecanoyl-[acyl-carrier protein] <=> trans-Dodec-2-enoyl-[acp] + H2O (R04965, EC 2.3.1.85, 4.2.1.-). Catalysed by fatty acid synthase, animal type: fasn; 3-hydroxyacyl-thioester dehydratase, animal type: 109966375.
(20) trans-Dodec-2-enoyl-[acp] <=> Dodecanoyl-[acyl-carrier protein]. Dodecanoyl-[acyl-carrier protein] + NADP+ <=> trans-Dodec-2-enoyl-[acp] + NADPH + H+ (R04725, EC 2.3.1.85, 1.3.1.-). Catalysed by fatty acid synthase, animal type: fasn; mitochondrial enoyl-[acyl-carrier protein] reductase / trans-2-enoyl-CoA reductase: mecr.
(21) Dodecanoyl-[acyl-carrier protein] + Malonyl-[acyl-carrier protein] => 3-Oxotetradecanoyl-[acp]. Dodecanoyl-[acyl-carrier protein] + Malonyl-[acyl-carrier protein] <=> 3-Oxotetradecanoyl-[acp] + CO2 + Acyl-carrier protein (R04726, EC 2.3.1.179, 2.3.1.85). Catalysed by fatty acid synthase, animal type: fasn; 3-oxoacyl-[acyl-carrier-protein] synthase II: oxsm.
(22) 3-Oxotetradecanoyl-[acp] <=> (3R)-3-Hydroxytetradecanoyl-[acyl-carrier protein]. (3R)-3-Hydroxytetradecanoyl-[acyl-carrier protein] + NADP+ <=> 3-Oxotetradecanoyl-[acp] + NADPH + H+ (R04566, EC 2.3.1.85, 1.1.1.-). Catalysed by fatty acid synthase, animal type: fasn; carbonyl reductase 4 / 3-oxoacyl-[acyl-carrier protein] reductase beta subunit: cbr4.
(23) (3R)-3-Hydroxytetradecanoyl-[acyl-carrier protein] <=> trans-Tetradec-2-enoyl-[acp]. (3R)-3-Hydroxytetradecanoyl-[acyl-carrier protein] <=> trans-Tetradec-2-enoyl-[acp] + H2O (R04568, EC 2.3.1.85, 4.2.1.-). Catalysed by fatty acid synthase, animal type: fasn; 3-hydroxyacyl-thioester dehydratase, animal type: 109966375.
(24) trans-Tetradec-2-enoyl-[acp] <=> Tetradecanoyl-[acp]. Tetradecanoyl-[acp] + NADP+ <=> trans-Tetradec-2-enoyl-[acp] + NADPH + H+ (R04967, EC 2.3.1.85, 1.3.1.-). Catalysed by fatty acid synthase, animal type: fasn; mitochondrial enoyl-[acyl-carrier protein] reductase / trans-2-enoyl-CoA reductase: mecr.
(25) Tetradecanoyl-[acp] + Malonyl-[acyl-carrier protein] => 3-Oxohexadecanoyl-[acp]. Tetradecanoyl-[acp] + Malonyl-[acyl-carrier protein] <=> 3-Oxohexadecanoyl-[acp] + CO2 + Acyl-carrier protein (R04968, EC 2.3.1.179, 2.3.1.85). Catalysed by fatty acid synthase, animal type: fasn; 3-oxoacyl-[acyl-carrier-protein] synthase II: oxsm.
(26) 3-Oxohexadecanoyl-[acp] <=> (3R)-3-Hydroxypalmitoyl-[acyl-carrier protein]. (3R)-3-Hydroxypalmitoyl-[acyl-carrier protein] + NADP+ <=> 3-Oxohexadecanoyl-[acp] + NADPH + H+ (R04543, EC 2.3.1.85, 1.1.1.-). Catalysed by fatty acid synthase, animal type: fasn; carbonyl reductase 4 / 3-oxoacyl-[acyl-carrier protein] reductase beta subunit: cbr4.
(27) (3R)-3-Hydroxypalmitoyl-[acyl-carrier protein] <=> trans-Hexadec-2-enoyl-[acp]. (3R)-3-Hydroxypalmitoyl-[acyl-carrier protein] <=> trans-Hexadec-2-enoyl-[acp] + H2O (R04544, EC 2.3.1.85, 4.2.1.-). Catalysed by fatty acid synthase, animal type: fasn; 3-hydroxyacyl-thioester dehydratase, animal type: 109966375.
(28) trans-Hexadec-2-enoyl-[acp] <=> Hexadecanoyl-[acp]. Hexadecanoyl-[acp] + NADP+ <=> trans-Hexadec-2-enoyl-[acp] + NADPH + H+ (R04970, EC 2.3.1.85, 1.3.1.-). Catalysed by fatty acid synthase, animal type: fasn; mitochondrial enoyl-[acyl-carrier protein] reductase / trans-2-enoyl-CoA reductase: mecr.

## Reaction sequence 2
(1) Acetyl-CoA <=> Malonyl-CoA. ATP + Acetyl-CoA + HCO3- <=> ADP + Orthophosphate + Malonyl-CoA (R00742, EC 6.4.1.2). Catalysed by acetyl-CoA carboxylase / biotin carboxylase 2: acacb (109956888); acetyl-CoA carboxylase / biotin carboxylase 1: acaca (109959410).
(2) Malonyl-CoA => Malonyl-[acyl-carrier protein]. Malonyl-CoA + Acyl-carrier protein <=> CoA + Malonyl-[acyl-carrier protein] (R01626, EC 2.3.1.39, 2.3.1.85). Catalysed by [acyl-carrier-protein] S-malonyltransferase: mcat (109959846); fatty acid synthase, animal type: fasn.
(3) From the substrate of step 1: Acetyl-CoA => Acetyl-[acyl-carrier protein]. Acetyl-CoA + Acyl-carrier protein <=> CoA + Acetyl-[acyl-carrier protein] (R01624, EC 2.3.1.85). Catalysed by fatty acid synthase, animal type: fasn.
(4) Acetyl-[acyl-carrier protein] + Malonyl-[acyl-carrier protein] => Acetoacetyl-[acp]. Reaction R04355 (fasn, oxsm), as in step 1 of reaction sequence 1.

## Further reactions
* Hexadecanoic acid => Palmitoyl-CoA. ATP + Hexadecanoic acid + CoA <=> AMP + Palmitoyl-CoA + Diphosphate (R01280, EC 6.2.1.3). Catalysed by long-chain-fatty-acid---CoA ligase: acsl3a (109951257), acsl4a (109955146), acsl2 (109956993), 109957542, acsl3b (109957698), acsl1a (109961340), acsl6 (109966813), acsl5 (109969593); long-chain-fatty-acid---CoA ligase: 109959112, acsbg2 (109961717).
* Acyl-[acyl-carrier protein] + Malonyl-[acyl-carrier protein] => 3-Oxoacyl-[acyl-carrier protein]. Acyl-[acyl-carrier protein] + Malonyl-[acyl-carrier protein] <=> 3-Oxoacyl-[acyl-carrier protein] + CO2 + Acyl-carrier protein (R02768, EC 2.3.1.179). Catalysed by 3-oxoacyl-[acyl-carrier-protein] synthase II: oxsm.
* 3-Oxoacyl-[acyl-carrier protein] <=> (3R)-3-Hydroxyacyl-[acyl-carrier protein]. (3R)-3-Hydroxyacyl-[acyl-carrier protein] + NADP+ <=> 3-Oxoacyl-[acyl-carrier protein] + NADPH + H+ (R02767, EC 1.1.1.-). Catalysed by carbonyl reductase 4 / 3-oxoacyl-[acyl-carrier protein] reductase beta subunit: cbr4.
* (3R)-3-Hydroxyacyl-[acyl-carrier protein] <=> trans-2,3-Dehydroacyl-[acyl-carrier protein]. (3R)-3-Hydroxyacyl-[acyl-carrier protein] <=> trans-2,3-Dehydroacyl-[acyl-carrier protein] + H2O (R10208, EC 4.2.1.-). Catalysed by 3-hydroxyacyl-thioester dehydratase, animal type: 109966375.
* trans-2,3-Dehydroacyl-[acyl-carrier protein] <=> Acyl-[acyl-carrier protein]. Acyl-[acyl-carrier protein] + NADP+ <=> trans-2,3-Dehydroacyl-[acyl-carrier protein] + NADPH + H+ (R01404, EC 1.3.1.-). Catalysed by fatty acid synthase, animal type: fasn; mitochondrial enoyl-[acyl-carrier protein] reductase / trans-2-enoyl-CoA reductase: mecr.
* Hexadecanoyl-[acp] + Malonyl-[acyl-carrier protein] => 3-Oxostearoyl-[acp]. Hexadecanoyl-[acp] + Malonyl-[acyl-carrier protein] <=> 3-Oxostearoyl-[acp] + Acyl-carrier protein + CO2 (R07762, EC 2.3.1.179). Catalysed by 3-oxoacyl-[acyl-carrier-protein] synthase II: oxsm.
* Octanoyl-[acp] => Octanoic acid. Octanoyl-[acp] + H2O <=> Acyl-carrier protein + Octanoic acid (R08157, EC 3.1.2.21). Catalysed by medium-chain acyl-[acyl-carrier-protein] hydrolase: olah (109958738).
* Decanoyl-[acp] => Decanoic acid. Decanoyl-[acp] + H2O <=> Acyl-carrier protein + Decanoic acid (R08158, EC 3.1.2.21). Catalysed by medium-chain acyl-[acyl-carrier-protein] hydrolase: olah.
* Dodecanoyl-[acyl-carrier protein] => Dodecanoic acid. Dodecanoyl-[acyl-carrier protein] + H2O <=> Acyl-carrier protein + Dodecanoic acid (R04014, EC 3.1.2.21). Catalysed by medium-chain acyl-[acyl-carrier-protein] hydrolase: olah.
* Tetradecanoyl-[acp] => Tetradecanoic acid. Tetradecanoyl-[acp] + H2O <=> Acyl-carrier protein + Tetradecanoic acid (R08159, EC 3.1.2.14). Catalysed by fatty acid synthase, animal type: fasn.
* Hexadecanoyl-[acp] => Hexadecanoic acid. Hexadecanoyl-[acp] + H2O <=> Acyl-carrier protein + Hexadecanoic acid (R01706, EC 2.3.1.85). Catalysed by fatty acid synthase, animal type: fasn.
* Malonyl-CoA + Acetyl-CoA => Long-chain fatty acid. Acetyl-CoA + n Malonyl-CoA + 2n NADPH + 2n H+ <=> Long-chain fatty acid + n CO2 + 2n NADP+ + (n+1) CoA + n H2O (R05188, EC 2.3.1.85). Catalysed by fatty acid synthase, animal type: fasn.
* Long-chain fatty acid => Long-chain acyl-CoA. ATP + Long-chain fatty acid + CoA <=> AMP + Diphosphate + Long-chain acyl-CoA (R00390, EC 6.2.1.3). Catalysed by long-chain-fatty-acid---CoA ligase: acsl3a, acsl4a, acsl2, 109957542, acsl3b, acsl1a, acsl6, acsl5; long-chain-fatty-acid---CoA ligase: 109959112, acsbg2.
* Malonate => Malonyl-CoA. ATP + Malonate + CoA <=> AMP + Diphosphate + Malonyl-CoA (R12300, EC 6.2.1.76, 6.2.1.-). Catalysed by malonyl-CoA/methylmalonyl-CoA synthetase: acsf3 (109965423).
* Long-chain acyl-[acyl-carrier protein] => Long-chain fatty acid. Long-chain acyl-[acyl-carrier protein] + H2O <=> Acyl-carrier protein + Long-chain fatty acid (R12329, EC 3.1.2.21). Catalysed by medium-chain acyl-[acyl-carrier-protein] hydrolase: olah.

## Other genes on the map
* hsd17b8 (109952509): estradiol 17-beta-dehydrogenase 8 [K13370; EC 1.1.1.62, 1.1.1.239]

This pathway is Fatty acid biosynthesis - Monopterus albus (swamp eel).
KEGG pathway malb00061
Class: Metabolism > Lipid metabolism

## Modules complete in this genome
* beta-Oxidation, acyl-CoA synthesis (M00086)
* Fatty acid biosynthesis, initiation (M00082)
* Fatty acid biosynthesis, elongation (M00083)
* Fatty acid biosynthesis in mitochondria, animals (M00873)
